A KEGG organism pathway
Organism: Spirosoma endbachense (Prokaryotes > Bacteria > Bacteroidota > Spirosoma)
The steps and any description are KEGG's general ones. This genome's genes are matched to them by orthology.

Reaction sequence 1
1. Sedoheptulose 7-phosphate <=> D-glycero-beta-D-manno-Heptose 7-phosphate (R05645, EC 5.3.1.28). Catalysed by D-sedoheptulose 7-phosphate isomerase: lpcA (GJR95_25870), GJR95_34660.
2. D-glycero-beta-D-manno-Heptose 7-phosphate => D-glycero-beta-D-manno-Heptose 1,7-bisphosphate. ATP + D-glycero-beta-D-manno-Heptose 7-phosphate <=> ADP + D-glycero-beta-D-manno-Heptose 1,7-bisphosphate (R05646, EC 2.7.1.167). Catalysed by D-glycero-beta-D-manno-heptose-7-phosphate kinase: GJR95_39895.
3. D-glycero-beta-D-manno-Heptose 1,7-bisphosphate => D-glycero-beta-D-manno-Heptose 1-phosphate. D-glycero-beta-D-manno-Heptose 1,7-bisphosphate + H2O <=> D-glycero-beta-D-manno-Heptose 1-phosphate + Orthophosphate (R05647, EC 3.1.3.82). Catalysed by D-glycero-D-manno-heptose 1,7-bisphosphate phosphatase: GJR95_30065.
4. D-glycero-beta-D-manno-Heptose 1-phosphate => ADP-D-glycero-beta-D-manno-heptose. ATP + D-glycero-beta-D-manno-Heptose 1-phosphate <=> Diphosphate + ADP-D-glycero-beta-D-manno-heptose (R05644, EC 2.7.7.70). Catalysed by D-glycero-beta-D-manno-heptose 1-phosphate adenylyltransferase: rfaE2 (GJR95_21305).
5. ADP-D-glycero-beta-D-manno-heptose <=> ADP-L-glycero-beta-D-manno-heptose (R05176, EC 5.1.3.20). Catalysed by ADP-L-glycero-D-manno-heptose 6-epimerase: rfaD (GJR95_19585).

Reaction sequence 2
1. UDP-N-acetyl-alpha-D-glucosamine => UDP-N-acetyl-2-amino-2-deoxy-D-glucuronate. UDP-N-acetyl-alpha-D-glucosamine + 2 NAD+ + H2O <=> UDP-N-acetyl-2-amino-2-deoxy-D-glucuronate + 2 NADH + 2 H+ (R00421, EC 1.1.1.136). Catalysed by UDP-N-acetyl-D-glucosamine/UDP-N-acetyl-D-galactosamine dehydrogenase: GJR95_09795, GJR95_33940.
2. UDP-N-acetyl-2-amino-2-deoxy-D-glucuronate => UDP-2-acetamido-2-deoxy-alpha-D-ribo-hex-3-uluronate. UDP-N-acetyl-2-amino-2-deoxy-D-glucuronate + NAD+ <=> UDP-2-acetamido-2-deoxy-alpha-D-ribo-hex-3-uluronate + NADH + H+ (R10140, EC 1.1.1.335). Catalysed by UDP-N-acetyl-2-amino-2-deoxyglucuronate dehydrogenase: GJR95_09775.
3. UDP-2-acetamido-2-deoxy-alpha-D-ribo-hex-3-uluronate => UDP-2-acetamido-3-amino-2,3-dideoxy-alpha-D-glucuronate. UDP-2-acetamido-2-deoxy-alpha-D-ribo-hex-3-uluronate + L-Glutamate <=> UDP-2-acetamido-3-amino-2,3-dideoxy-alpha-D-glucuronate + 2-Oxoglutarate (R10141, EC 2.6.1.98). Catalysed by UDP-2-acetamido-2-deoxy-ribo-hexuluronate aminotransferase: GJR95_09785.
4. UDP-2-acetamido-3-amino-2,3-dideoxy-alpha-D-glucuronate => UDP-2,3-diacetamido-2,3-dideoxy-alpha-D-glucuronate. Acetyl-CoA + UDP-2-acetamido-3-amino-2,3-dideoxy-alpha-D-glucuronate <=> CoA + UDP-2,3-diacetamido-2,3-dideoxy-alpha-D-glucuronate (R10100, EC 2.3.1.201). Catalysed by UDP-2-acetamido-3-amino-2,3-dideoxy-glucuronate N-acetyltransferase: GJR95_09780.
5. UDP-2,3-diacetamido-2,3-dideoxy-alpha-D-glucuronate <=> UDP-2,3-diacetamido-2,3-dideoxy-alpha-D-mannuronate (R09600, EC 5.1.3.23). Catalysed by UDP-GlcNAc3NAcA epimerase: GJR95_18960.

Reaction sequence 3
1. D-Ribulose 5-phosphate <=> D-Arabinose 5-phosphate. D-Arabinose 5-phosphate <=> D-Ribulose 5-phosphate (R01530, EC 5.3.1.13). Catalysed by arabinose-5-phosphate isomerase: GJR95_25235.
2. D-Arabinose 5-phosphate => 3-Deoxy-D-manno-octulosonate 8-phosphate. 3-Deoxy-D-manno-octulosonate 8-phosphate + Orthophosphate <=> Phosphoenolpyruvate + D-Arabinose 5-phosphate + H2O (R03254, EC 2.5.1.55). Catalysed by 2-dehydro-3-deoxyphosphooctonate aldolase (KDO 8-P synthase): kdsA (GJR95_33330).
3. 3-Deoxy-D-manno-octulosonate 8-phosphate => 3-Deoxy-D-manno-octulosonate. 3-Deoxy-D-manno-octulosonate 8-phosphate + H2O <=> 3-Deoxy-D-manno-octulosonate + Orthophosphate (R03350, EC 3.1.3.45). Catalysed by 3-deoxy-D-manno-octulosonate 8-phosphate phosphatase (KDO 8-P phosphatase): GJR95_02490, GJR95_30545, GJR95_33335.
4. 3-Deoxy-D-manno-octulosonate => CMP-3-deoxy-D-manno-octulosonate. CTP + 3-Deoxy-D-manno-octulosonate <=> Diphosphate + CMP-3-deoxy-D-manno-octulosonate (R03351, EC 2.7.7.38). Catalysed by 3-deoxy-manno-octulosonate cytidylyltransferase (CMP-KDO synthetase): kdsB (GJR95_33340).

Reaction sequence 4
1. D-Glucose 1-phosphate => dTDP-glucose. dTTP + D-Glucose 1-phosphate <=> Diphosphate + dTDP-glucose (R02328, EC 2.7.7.24). Catalysed by glucose-1-phosphate thymidylyltransferase: rfbA (GJR95_04625).
2. dTDP-glucose => dTDP-4-oxo-6-deoxy-D-glucose. dTDP-glucose <=> dTDP-4-oxo-6-deoxy-D-glucose + H2O (R06513, EC 4.2.1.46). Catalysed by dTDP-glucose 4,6-dehydratase: rfbB (GJR95_04630), GJR95_21260.
3. dTDP-4-oxo-6-deoxy-D-glucose <=> dTDP-4-dehydro-beta-L-rhamnose (R06514, EC 5.1.3.13). Catalysed by dTDP-4-dehydrorhamnose 3,5-epimerase: rfbC (GJR95_13150).
4. dTDP-4-dehydro-beta-L-rhamnose => dTDP-L-rhamnose. dTDP-L-rhamnose + NADP+ <=> dTDP-4-dehydro-beta-L-rhamnose + NADPH + H+ (R02777, EC 1.1.1.133). Catalysed by dTDP-4-dehydrorhamnose reductase: GJR95_04105.

Reaction sequence 5
1. D-Glucose 1-phosphate => dTDP-glucose. Reaction R02328 (rfbA), as in step 1 of reaction sequence 4.
2. dTDP-glucose => dTDP-4-oxo-6-deoxy-D-glucose. Reaction R06513 (rfbB, GJR95_21260), as in step 2 of reaction sequence 4.
3. dTDP-4-oxo-6-deoxy-D-glucose => dTDP-4-amino-4,6-dideoxy-D-galactose. dTDP-4-amino-4,6-dideoxy-D-galactose + 2-Oxoglutarate <=> dTDP-4-oxo-6-deoxy-D-glucose + L-Glutamate (R04438, EC 2.6.1.59). Catalysed by dTDP-4-amino-4,6-dideoxygalactose transaminase: rffA (GJR95_09695).
4. dTDP-4-amino-4,6-dideoxy-D-galactose => dTDP-4-acetamido-4,6-dideoxy-alpha-D-galactose. Acetyl-CoA + dTDP-4-amino-4,6-dideoxy-D-galactose <=> CoA + dTDP-4-acetamido-4,6-dideoxy-alpha-D-galactose (R10142, EC 2.3.1.210). Catalysed by dTDP-4-amino-4,6-dideoxy-D-galactose acyltransferase: GJR95_09700.

Reaction sequence 6
1. GDP-mannose => GDP-4-dehydro-6-deoxy-D-mannose. GDP-mannose <=> GDP-4-dehydro-6-deoxy-D-mannose + H2O (R00888, EC 4.2.1.47). Catalysed by GDPmannose 4,6-dehydratase: gmd (GJR95_25425), GJR95_38205.
2. GDP-4-dehydro-6-deoxy-D-mannose => GDP-L-fucose. GDP-L-fucose + NADP+ <=> GDP-4-dehydro-6-deoxy-D-mannose + NADPH + H+ (R05692, EC 1.1.1.271). Catalysed by GDP-L-fucose synthase: GJR95_27145.

Reaction sequence 7 (genes listed for only part of it)
1. Sedoheptulose 7-phosphate <=> D-glycero-alpha-D-manno-Heptose 7-phosphate (R09769, EC 5.3.1.28). Catalysed by D-sedoheptulose 7-phosphate isomerase: lpcA, GJR95_34660.
2. D-glycero-alpha-D-manno-Heptose 7-phosphate => D-glycero-alpha-D-manno-Heptose 1,7-bisphosphate. D-glycero-alpha-D-manno-Heptose 7-phosphate + ATP <=> D-glycero-alpha-D-manno-Heptose 1,7-bisphosphate + ADP (R09770, EC 2.7.1.168). Catalysed by D-glycero-alpha-D-manno-heptose-7-phosphate kinase: GJR95_39740.
3. D-glycero-alpha-D-manno-Heptose 1,7-bisphosphate => D-glycero-alpha-D-manno-Heptose 1-phosphate. D-glycero-alpha-D-manno-Heptose 1,7-bisphosphate + H2O <=> D-glycero-alpha-D-manno-Heptose 1-phosphate + Orthophosphate (R09771, EC 3.1.3.83). Catalysed by D-glycero-D-manno-heptose 1,7-bisphosphate phosphatase: GJR95_30065.
4. D-glycero-alpha-D-manno-Heptose 1-phosphate => GDP-D-glycero-alpha-D-manno-heptose. Reaction R09772. No gene is listed for this step.

Further reactions
* UDP-N-acetyl-alpha-D-glucosamine => UDP-2-acetamido-2,6-dideoxy-beta-L-arabino-hexos-4-ulose. UDP-N-acetyl-alpha-D-glucosamine <=> UDP-2-acetamido-2,6-dideoxy-beta-L-arabino-hexos-4-ulose + H2O (R09697, EC 4.2.1.115). Catalysed by UDP-N-acetylglucosamine 4,6-dehydratase: pseB (GJR95_15140).
* UDP-glucose => UDP-glucuronate. UDP-glucose + H2O + 2 NAD+ <=> UDP-glucuronate + 2 NADH + 2 H+ (R00286, EC 1.1.1.22). Catalysed by UDPglucose 6-dehydrogenase: GJR95_21255.
* N-Acetyl-D-mannosamine 6-phosphate <=> N-Acetylneuraminate 9-phosphate. N-Acetylneuraminate 9-phosphate + Orthophosphate <=> N-Acetyl-D-mannosamine 6-phosphate + Phosphoenolpyruvate + H2O (R04435, EC 2.5.1.56). Catalysed by N-acetylneuraminate synthase: GJR95_02495.
* Pseudaminic acid => CMP-pseudaminic acid. Pseudaminic acid + CTP <=> CMP-pseudaminic acid + Diphosphate (R09843, EC 2.7.7.81). Catalysed by pseudaminic acid cytidylyltransferase: pseF (GJR95_15130).
* CDP-3,6-dideoxy-D-glucose <=> CDP-3,6-dideoxy-D-mannose (R04266, EC 5.1.3.10). Catalysed by CDP-paratose 2-epimerase: GJR95_00730, GJR95_11000.
* UDP-N-acetyl-D-galactosamine => UDP-N-acetyl-D-galactosaminuronic acid. UDP-N-acetyl-D-galactosamine + 2 NAD+ + H2O <=> UDP-N-acetyl-D-galactosaminuronic acid + 2 NADH + 2 H+ (R06894, EC 1.1.1.-). Catalysed by UDP-N-acetyl-D-glucosamine/UDP-N-acetyl-D-galactosamine dehydrogenase: GJR95_09795, GJR95_33940.
* N-Acetyl-D-mannosamine => N-Acetylneuraminate. N-Acetylneuraminate + Orthophosphate <=> N-Acetyl-D-mannosamine + Phosphoenolpyruvate + H2O (R01804, EC 2.5.1.56). Catalysed by N-acetylneuraminate synthase: GJR95_02495.
* UDP-N-acetyl-alpha-D-glucosamine <=> UDP-N-acetyl-D-mannosamine (R00420, EC 5.1.3.14). Catalysed by UDP-N-acetylglucosamine 2-epimerase (non-hydrolysing): GJR95_09665, GJR95_33905.
* D-Mannose 1-phosphate <=> GDP-mannose. GTP + D-Mannose 1-phosphate <=> Diphosphate + GDP-mannose (R00885, EC 2.7.7.13). Catalysed by mannose-1-phosphate guanylyltransferase: GJR95_11075.
* D-Glucose 1-phosphate <=> UDP-glucose. UTP + D-Glucose 1-phosphate <=> Diphosphate + UDP-glucose (R00289, EC 2.7.7.9). Catalysed by UTP--glucose-1-phosphate uridylyltransferase: galU (GJR95_39735).

This pathway is O-Antigen nucleotide sugar biosynthesis - Spirosoma endbachense.
KEGG pathway senf00541
Class: Metabolism > Glycan biosynthesis and metabolism

Modules complete in this genome
* CMP-KDO biosynthesis, ribulose-5P => CMP-KDO (M00063)
* ADP-LDmanHep biosynthesis, sedoheptulose-7P => ADP-LDmanHep (M00064)
* dTDP-L-Rha biosynthesis, Glc-1P => dTDP-L-Rha (M00793)
* GDP-L-Fuc biosynthesis, GDP-Man => GDP-L-Fuc (M01016)
* UDP-ManNAc3NAcA biosynthesis, UDP-GlcNAc => UDP-ManNAc3NAcA (M01035)
* dTDP-D-Fuc4NAc biosynthesis, Glc-1P => dTDP-D-Fuc4NAc (M01025)
